A KEGG organism pathway
Organism: Boleophthalmus pectinirostris (great blue-spotted mudskipper) (Eukaryotes > Animals > Fishes > other Teleostei)
Projected from a reference pathway through KEGG orthologs, so not all of it need apply to this organism.

Genes
* pole3 (110168044): DNA polymerase epsilon subunit 3 [K02326; EC 2.7.7.7]
* ruvbl1 (110168379): ruvB-like 1 [K04499; EC 5.6.2.4]
* uchl5 (110161343): ubiquitin carboxyl-terminal hydrolase isozyme L5 [K05610; EC 3.4.19.12]
* actb1 (110153521): actin, cytoplasmic 1 [K05692]
* actb2 (110162397): actin, cytoplasmic 1 isoform X1 [K05692]
* 110155487: probable histone deacetylase 1-B [K06067; EC 3.5.1.98]
* hdac2 (110162903): histone deacetylase 2 [K06067; EC 3.5.1.98]
* hdac1 (110167180): probable histone deacetylase 1-B [K06067; EC 3.5.1.98]
* trrap (110159710): LOW QUALITY PROTEIN: transformation\/transcription domain-associated protein [K08874]
* yy1a (110155448): transcriptional repressor protein YY1-like [K09201]
* yy1b (110168267): transcriptional repressor protein YY1-like isoform X1 [K09201]
* rbbp4 (110155313): histone-binding protein RBBP4 [K10752]
* 110158809: histone-binding protein RBBP7 [K10752]
* 110155192: histone H2A [K11251]
* 110156321: histone H2A [K11251]
* 110156414: late histone H2A.L3-like [K11251]
* 110156424: histone H2A-like [K11251]
* 110156459: histone H2A-like [K11251]
* 110156460: histone H2A-like [K11251]
* 110158135: core histone macro-H2A.2-like [K11251]
* 110158439: histone H2AX [K11251]
* 110163205: histone H2A [K11251]
* 110163901: histone H2A [K11251]
* 110163960: LOW QUALITY PROTEIN: core histone macro-H2A.1 [K11251]
* 110167547: histone H2A-like [K11251]
* 110169049: histone H2A-like [K11251]
* 110170420: histone H2A-like [K11251]
* 110170708: histone H2A.Z [K11251]
* 110172082: histone H2A.V [K11251]
* 110173680: histone H2A-like [K11251]
* 110173682: histone H2A-like [K11251]
* 110173695: histone H2A-like isoform X1 [K11251]
* 110173696: histone H2A-like isoform X1 [K11251]
* 110174956: histone H2A-like [K11251]
* 110174978: histone H2A-like [K11251]
* kat5 (110158414): histone acetyltransferase KAT5 isoform X1 [K11304; EC 2.3.1.48]
* ing3 (110161680): inhibitor of growth protein 3 [K11319]
* ep400 (110169806): E1A-binding protein p400 [K11320; EC 5.6.2.-]
* brd8b (110153923): bromodomain-containing protein 8-like [K11321]
* 110158444: bromodomain-containing protein 8-like [K11321]
* 110169969: enhancer of polycomb homolog 1-like [K11322]
* 110174883: LOW QUALITY PROTEIN: enhancer of polycomb homolog 1-like [K11322]
* dmap1 (110160080): DNA methyltransferase 1-associated protein 1 isoform X1 [K11324]
* ruvbl2 (110165116): ruvB-like 2 [K11338; EC 5.6.2.3]
* morf4l1 (110160812): mortality factor 4-like protein 1 [K11339]
* actl6a (110160083): actin-like protein 6A [K11340]
* yeats4 (110156008): YEATS domain-containing protein 4 [K11341]
* mrgbp (110158046): MRG/MORF4L-binding protein [K11343]
* meaf6 (110159255): chromatin modification-related protein MEAF6 isoform X1 [K11344]
* 110175862: methyl-CpG-binding domain protein 2-like [K11590]
* 110158386: methyl-CpG-binding domain protein 3-like [K11591]
* mbd3b (110174057): methyl-CpG-binding domain protein 3-like isoform X1 [K11591]
* chd3 (110172038): chromodomain-helicase-DNA-binding protein 3 isoform X1 [K11642; EC 5.6.2.-]
* 110162174: chromodomain-helicase-DNA-binding protein 4-like [K11643; EC 5.6.2.-]
* chd4b (110163005): chromodomain-helicase-DNA-binding protein 4 [K11643; EC 5.6.2.-]
* smarca2 (110155264): probable global transcription activator SNF2L2 [K11647; EC 5.6.2.-]
* smarca4a (110171471): transcription activator BRG1 isoform X1 [K11647; EC 5.6.2.-]
* 110172565: transcription activator BRG1-like [K11647; EC 5.6.2.-]
* smarcb1b (110161667): SWI/SNF-related matrix-associated actin-dependent regulator of chromatin subfamily B member 1-like [K11648]
* 110172390: SWI/SNF-related matrix-associated actin-dependent regulator of chromatin subfamily B member 1 [K11648]
* 110155336: SWI/SNF complex subunit SMARCC1-like [K11649]
* smarcc2 (110158718): SWI/SNF complex subunit SMARCC2 [K11649]
* smarcc1b (110167186): SWI/SNF complex subunit SMARCC1-like [K11649]
* 110167238: SWI/SNF complex subunit SMARCC1-like [K11649]
* smarcd1 (110155837): SWI/SNF-related matrix-associated actin-dependent regulator of chromatin subfamily D member 1 [K11650]
* smarcd3b (110170002): SWI/SNF-related matrix-associated actin-dependent regulator of chromatin subfamily D member 3 isoform X1 [K11650]
* smarcd2 (110170983): SWI/SNF-related matrix-associated actin-dependent regulator of chromatin subfamily D member 2-like [K11650]
* 110169256: SWI/SNF-related matrix-associated actin-dependent regulator of chromatin subfamily E member 1-like [K11651]
* 110173861: SWI/SNF-related matrix-associated actin-dependent regulator of chromatin subfamily E member 1-like [K11651]
* arid1b (110155392): AT-rich interactive domain-containing protein 1B-like [K11653]
* arid1ab (110167496): AT-rich interactive domain-containing protein 1A-like [K11653]
* arid1aa (110171839): AT-rich interactive domain-containing protein 1A-like isoform X1 [K11653]
* smarca5 (110156227): SWI/SNF-related matrix-associated actin-dependent regulator of chromatin subfamily A member 5 [K11654; EC 5.6.2.-]
* baz1a (110159240): bromodomain adjacent to zinc finger domain protein 1A [K11655]
* chrac1 (110167458): chromatin accessibility complex protein 1 [K11656]
* 110172202: remodeling and spacing factor 1-like [K11657]
* rsf1a (110172723): remodeling and spacing factor 1 [K11657]
* baz1b (110174247): tyrosine-protein kinase BAZ1B [K11658]
* mta2 (110170765): metastasis-associated protein MTA2 [K11660]
* mta1 (110171252): metastasis-associated protein MTA1-like [K11660]
* mta3 (110174576): metastasis-associated protein MTA3 [K11660]
* srcap (110154295): helicase SRCAP [K11661; EC 5.6.2.-]
* actr6 (110169627): actin-related protein 6 [K11662]
* znhit1 (110170891): zinc finger HIT domain-containing protein 1 [K11663]
* vps72a (110168927): vacuolar protein sorting-associated protein 72 homolog isoform X1 [K11664]
* ino80 (110155064): DNA helicase INO80 [K11665; EC 5.6.2.-]
* ino80b (110170750): INO80 complex subunit B isoform X1 [K11666]
* ino80c (110171793): INO80 complex subunit C [K11667]
* ino80da (110166605): INO80 complex subunit D [K11668]
* ino80e (110162463): INO80 complex subunit E [K11669]
* tfpt (110163171): TCF3 fusion partner [K11670]
* nfrkb (110158446): nuclear factor related to kappa-B-binding protein isoform X1 [K11671]
* actr5 (110174729): actin-related protein 5 [K11672]
* actr8 (110174712): actin-related protein 8 [K11673]
* mcrs1 (110171304): microspherule protein 1 [K11674]
* brd7 (110175352): bromodomain-containing protein 7 [K11723]
* pbrm1 (110168574): LOW QUALITY PROTEIN: protein polybromo-1 [K11757]
* pbrm1l (110168577): protein polybromo-1-like [K11757]
* arid2 (110161583): AT-rich interactive domain-containing protein 2 [K11765]
* dpf2 (110158377): zinc finger protein ubi-d4-like isoform X1 [K13196]
* dpf2 (110158831): zinc finger protein ubi-d4 isoform X1 [K13196]
* baz2a (110164913): bromodomain adjacent to zinc finger domain protein 2A isoform X1 [K15224]
* ss18 (110157769): protein SSXT isoform X1 [K15623]
* ss18l1 (110164461): calcium-responsive transactivator [K15623]
* brd9 (110171679): bromodomain-containing protein 9 isoform X1 [K22184]
* phf10 (110175295): PHD finger protein 10 isoform X1 [K22197]
* dpf3 (110155061): zinc finger protein DPF3 isoform X1 [K22198]
* 110155642: zinc finger protein DPF3-like [K22198]
* dpf1 (110161947): zinc finger protein neuro-d4 [K22198]
* 110158633: transcriptional repressor p66-alpha-like isoform X1 [K23194]
* gatad2b (110167431): transcriptional repressor p66-beta [K23194]
* 110174045: transcriptional repressor p66-alpha-like [K23194]
* phf6 (110153927): PHD finger protein 6 [K23310]
* phf11 (110170622): PHD finger protein 11 [K23310]
* bacc1 (110159842): chromatin complexes subunit BAP18 [K23406]
* zgc:92664 (110170802): chromatin complexes subunit BAP18-like [K23406]
* bcl7a (110157375): B-cell CLL/lymphoma 7 protein family member A [K25605]
* bcl7bb (110174375): B-cell CLL/lymphoma 7 protein family member B [K25605]
* bicra (110163561): glioma tumor suppressor candidate region gene 1 protein isoform X1 [K25612]
* bicral (110164385): GLTSCR1-like protein [K25613]
* 110169510: cat eye syndrome critical region protein 2 [K25830]
* baz2ba (110172971): bromodomain adjacent to zinc finger domain protein 2B-like isoform X1 [K26167]
* cdk2ap1 (110157378): cyclin-dependent kinase 2-associated protein 1 [K26454]
* cdk2ap2 (110165383): cyclin-dependent kinase 2-associated protein 2 isoform X1 [K26455]

The pathway described above: ATP-dependent chromatin remodeling - Boleophthalmus pectinirostris (great blue-spotted mudskipper)
KEGG pathway bpec03082
Class: Genetic Information Processing > Chromosome
